Organism: Nicotiana attenuata

Inferred computationally, by protein orthology, from the curated rice pathway; names of forms and residue numbers follow that pathway's proteins.

Steps (the source gives no order):

1. 4,8,13-trimethylhexadeca-heptaenedial biosynthesis from lycopene
Equation: trans-lycopene + O2 => pseudoionone + 4,8,13-trimethylhexadeca-heptaenedial
Location: plastid stroma
Where:
  trans-lycopene = lycopene

2. 4,9,13-trimethyltetradeca-2,4,6,8,10,12-hexaene-1,14-dial biosynthesis from lycopene
Equation: trans-lycopene + O2 => pseudoionone + 4,9,13-trimethyltetradeca-2,4,6,8,10,12-hexaene-1,14-dial
Location: plastid stroma

3. 4,9-dimethyldodeca-2,4,6,8,10-pentaene-1,12-dial biosynthesis from lycopene
Equation: trans-lycopene + O2 => pseudoionone + 4,9-dimethyldodeca-2,4,6,8,10-pentaene-1,12-dial
Location: plastid stroma
Catalyst: Homologues of CCD1 [cytosol], carotenoid dioxygenase activity
Where:
  4,9-dimethyldodeca-2,4,6,8,10-pentaene-1,12-dial = 4,9-dimethyldodeca-2,4,6,8,10-pentaenedial
  Homologues of CCD1 = any of LOC109226093, CCD1_4

Members (2): CCD1_4, LOC109226093

These steps make up the pathway: Lycopene catabolism
Plant Reactome R-NAT-9609352; GO: lycopene catabolic process (GO:1901176)

Part of: Secondary metabolism